Protein homeostasis > proteolysis > metallopeptidase activities > M3-class metalloprotease
Brassica rapa, MapMan bin assignment (PLAZA 5.0)

Identifier: 19.4.5.1
Parent bin: Protein homeostasis > proteolysis > metallopeptidase activities

Genes assigned to this bin (6):
BraA06t26170Z, BraA07t30870Z, BraA07t31049Z, BraA02t05038Z, BraA03t09805Z, BraA03t10903Z
